# Acarbose and validamycin biosynthesis - Spongiibacter nanhainus
KEGG pathway snan00525
Organism: Spongiibacter nanhainus (Prokaryotes > Bacteria > other Gammaproteobacteria > Spongiibacter)
Derived from the reference map by orthology, which does not show that the pathway is active here.
Only part of this genome's gene assignments is listed here.
Class: Metabolism > Biosynthesis of other secondary metabolites

Reactions
  D-Glucose 1-phosphate => dTDP-glucose. dTTP + D-Glucose 1-phosphate <=> Diphosphate + dTDP-glucose (R02328, EC 2.7.7.24). Catalysed by glucose-1-phosphate thymidylyltransferase: rfbA (I6N98_06215).
  dTDP-glucose => dTDP-4-oxo-6-deoxy-D-glucose. dTDP-glucose <=> dTDP-4-oxo-6-deoxy-D-glucose + H2O (R06513, EC 4.2.1.46). Catalysed by dTDP-glucose 4,6-dehydratase: rfbB (I6N98_06210).
